A KEGG organism pathway
Organism: Paraclostridium sordellii (Prokaryotes > Bacteria > Clostridia > Paraclostridium)
Genes are placed on KEGG's reference pathway by orthology. The organism may not use every step.
Only part of this genome's gene assignments is listed here.

Reactions
  Chloroacetaldehyde => Chloroacetic acid. Chloroacetaldehyde + NAD+ + H2O <=> Chloroacetic acid + NADH + H+ (R05286, EC 1.2.1.3). Catalysed by aldehyde dehydrogenase (NAD+): RSJ16_04475.
  Chloroacetic acid => Glycolate. Chloroacetic acid + H2O <=> Glycolate + Hydrochloric acid (R05287, EC 3.8.1.2). Catalysed by 2-haloacid dehalogenase: RSJ16_03385.
  trans-3-Chloro-2-propene-1-ol => trans-3-Chloroallyl aldehyde. trans-3-Chloro-2-propene-1-ol + NAD+ <=> trans-3-Chloroallyl aldehyde + NADH + H+ (R05233, EC 1.1.1.1). Catalysed by S-(hydroxymethyl)glutathione dehydrogenase / alcohol dehydrogenase: RSJ16_09920; acetaldehyde dehydrogenase / alcohol dehydrogenase: RSJ16_16125; alcohol dehydrogenase: RSJ16_11105.
  trans-3-Chloroallyl aldehyde => trans-3-Chloroacrylic acid. trans-3-Chloroallyl aldehyde + H2O <=> trans-3-Chloroacrylic acid + 2 H+ (R05237, EC 1.2.1.3). Catalysed by aldehyde dehydrogenase (NAD+): RSJ16_04475.
  cis-3-Chloro-2-propene-1-ol => cis-3-Chloroallyl aldehyde. cis-3-Chloro-2-propene-1-ol + NAD+ <=> cis-3-Chloroallyl aldehyde + NADH + H+ (R05234, EC 1.1.1.1). Catalysed by S-(hydroxymethyl)glutathione dehydrogenase / alcohol dehydrogenase: RSJ16_09920; acetaldehyde dehydrogenase / alcohol dehydrogenase: RSJ16_16125; alcohol dehydrogenase: RSJ16_11105.
  cis-3-Chloroallyl aldehyde => cis-3-Chloroacrylic acid. cis-3-Chloroallyl aldehyde + H2O <=> cis-3-Chloroacrylic acid + 2 H+ (R05238, EC 1.2.1.3). Catalysed by aldehyde dehydrogenase (NAD+): RSJ16_04475.

This pathway is Chloroalkane and chloroalkene degradation - Paraclostridium sordellii.
KEGG pathway psor00625
Class: Metabolism > Xenobiotics biodegradation and metabolism
